Polyamine metabolism > spermidine biosynthesis > thermospermine synthase
Helianthus annuus, MapMan bin assignment (PLAZA 5.0)

Identifier: 8.2.4
Parent bin: Polyamine metabolism > spermidine biosynthesis

Genes assigned to this bin (3):
- HanXRQChr10g0296441
- HanXRQChr02g0044301
- HanXRQChr10g0296421
